Myo-inositol biosynthesis in Saimiri boliviensis boliviensis

Class: Polyol metabolism. Proteins placed by automatic annotation (unreviewed entries).

Sub-pathway: myo-inositol from D-glucose 6-phosphate
Step 1 of 2: inositol-3-phosphate synthase (EC 5.5.1.4). Genes: ENSSBOG00000026922.1 (A0A2K6TM12), ENSSBOG00000028796.1 (A0A2K6TY85)
  D-glucose 6-phosphate = 1D-myo-inositol 3-phosphate [RHEA:10716]
Step 2 of 2: inositol-phosphate phosphatase (EC 3.1.3.25). Genes: ENSSBOG00000021599.1 (A0A2K6SPX5)
  a myo-inositol phosphate + H2O = myo-inositol + phosphate [RHEA:24056]
Step 2 of 2: inositol-phosphate phosphatase (EC 3.1.3.25); D-galactose 1-phosphate phosphatase (EC 3.1.3.94). Genes: ENSSBOG00000021599.1 (A0A2K6SPZ8)
  a myo-inositol phosphate + H2O = myo-inositol + phosphate [RHEA:24056]
  alpha-D-galactose 1-phosphate + H2O = D-galactose + phosphate [RHEA:29315]
  1D-myo-inositol 2-phosphate + H2O = myo-inositol + phosphate [RHEA:44152]
  alpha-D-glucose 1-phosphate + H2O = D-glucose + phosphate [RHEA:19933]
  adenosine 2'-phosphate + H2O = adenosine + phosphate [RHEA:37343]
  1D-myo-inositol 5-phosphate + H2O = myo-inositol + phosphate [RHEA:44156]
  1D-myo-inositol 6-phosphate + H2O = myo-inositol + phosphate [RHEA:44160]
  glycerol 2-phosphate + H2O = glycerol + phosphate [RHEA:13105]
  1D-myo-inositol 4-phosphate + H2O = myo-inositol + phosphate [RHEA:30735]
  1D-myo-inositol 3-phosphate + H2O = myo-inositol + phosphate [RHEA:30739]
  1D-myo-inositol 1-phosphate + H2O = myo-inositol + phosphate [RHEA:27670]
  D-glucose 6-phosphate + H2O = D-glucose + phosphate [RHEA:16689]
  scyllo-inositol 1-phosphate + H2O = scyllo-inositol + phosphate [RHEA:82131]
  beta-D-fructose 1-phosphate + H2O = D-fructose + phosphate [RHEA:35603]
Step 2 of 2: inositol-phosphate phosphatase (EC 3.1.3.25); D-galactose 1-phosphate phosphatase (EC 3.1.3.94). Genes: ENSSBOG00000021599.1 (A0A2K6SPZ3)
  a myo-inositol phosphate + H2O = myo-inositol + phosphate [RHEA:24056]
  1D-myo-inositol 2-phosphate + H2O = myo-inositol + phosphate [RHEA:44152]
  1D-myo-inositol 5-phosphate + H2O = myo-inositol + phosphate [RHEA:44156]
  1D-myo-inositol 6-phosphate + H2O = myo-inositol + phosphate [RHEA:44160]
  alpha-D-glucose 1-phosphate + H2O = D-glucose + phosphate [RHEA:19933]
  1D-myo-inositol 1-phosphate + H2O = myo-inositol + phosphate [RHEA:27670]
  1D-myo-inositol 4-phosphate + H2O = myo-inositol + phosphate [RHEA:30735]
  glycerol 2-phosphate + H2O = glycerol + phosphate [RHEA:13105]
  adenosine 2'-phosphate + H2O = adenosine + phosphate [RHEA:37343]
  alpha-D-galactose 1-phosphate + H2O = D-galactose + phosphate [RHEA:29315]
  1D-myo-inositol 3-phosphate + H2O = myo-inositol + phosphate [RHEA:30739]
  scyllo-inositol 1-phosphate + H2O = scyllo-inositol + phosphate [RHEA:82131]
  beta-D-fructose 1-phosphate + H2O = D-fructose + phosphate [RHEA:35603]
  D-glucose 6-phosphate + H2O = D-glucose + phosphate [RHEA:16689]
Step 2 of 2: inositol-phosphate phosphatase (EC 3.1.3.25). Genes: ENSSBOG00000034523.1 (A0A2K6UY37)
  a myo-inositol phosphate + H2O = myo-inositol + phosphate [RHEA:24056]
  1D-myo-inositol 5-phosphate + H2O = myo-inositol + phosphate [RHEA:44156]
  1D-myo-inositol 3-phosphate + H2O = myo-inositol + phosphate [RHEA:30739]
  alpha-D-glucose 1-phosphate + H2O = D-glucose + phosphate [RHEA:19933]
  1D-myo-inositol 4-phosphate + H2O = myo-inositol + phosphate [RHEA:30735]
  1D-myo-inositol 6-phosphate + H2O = myo-inositol + phosphate [RHEA:44160]
  adenosine 2'-phosphate + H2O = adenosine + phosphate [RHEA:37343]
  1D-myo-inositol 2-phosphate + H2O = myo-inositol + phosphate [RHEA:44152]
  1D-myo-inositol 1-phosphate + H2O = myo-inositol + phosphate [RHEA:27670]
  glycerol 2-phosphate + H2O = glycerol + phosphate [RHEA:13105]
